Target: Agfg1
Organism: Mus musculus (translated from human by orthology)
Identifier: Q8K2K6
Protein name: Arf-GAP domain and FG repeat-containing protein 1

Regulation collected from pathway and interaction resources:
- Signalling regulators without a cited paper, each activates Agfg1: Birc2, Cyld, Eif2ak1, Eif2ak2, Erbin, Hsp90aa1, Slc25a32, Slc39a3, Sqstm1, Tmpo, Tnfrsf10b, Usp16, Usp21 [KEGG]
- Signalling regulators without a cited paper, each inhibits Agfg1: Casp8 [KEGG]
- Foxp3 (Forkhead box protein P3) regulates transcription of Agfg1 [HTRIdb; PMID 20554955]
- Stat1 regulates transcription of Agfg1 [ARACNe-GTEx, KEGG, PAZAR, DoRothEA confidence D; PMID 17558387]
- Binding partners, no direction known: Apc [SPIKE; PMID 20936779]; Eps15 [BioGRID, HINT, HPRD, IntAct, LMPID, SPIKE; PMID 11062555, 10613896, 9303539, 9446614, 9721102, 17145710]; Eps15l1 [HPRD, LMPID; PMID 10613896, 9446614]